# Pseudomonas citronellolis YN-21

Carbohydrate-active enzymes of this genome, by CAZy family (locus or protein name [GenBank protein]).
Taxonomy ID: 53408
Lineage: cellular organisms; Bacteria; Pseudomonadati; Pseudomonadota; Gammaproteobacteria; Pseudomonadales; Pseudomonadaceae; Pseudomonas; Pseudomonas aeruginosa group
Glycoside Hydrolases (GH) in 29 proteins; GlycosylTransferases (GT) in 46 proteins; Polysaccharide Lyases (PL) in 4 proteins; Carbohydrate Esterases (CE) in 3 proteins; Carbohydrate-Binding Modules (CBM) in 8 proteins

GH3
  RJE20_20795 (NagZ) [XRA46626.1]
  RJE20_19420 (BglX) [XRA46372.1]
GH13
  RJE20_25125 [XRA47435.1]
  RJE20_25180 (TreY) [XRA47446.1]
  RJE20_25130 (TreS) [XRA47436.1]
GH15
  RJE20_28760 [XRA48126.1]
GH17
  RJE20_03040 [XRA51554.1]
GH17+GT2
  RJE20_03765 [XRA49272.1]
GH19
  RJE20_14555 [XRA51318.1]
GH23
  RJE20_24885 [XRA47390.1]
  RJE20_21260 [XRA46714.1]
  RJE20_20715 [XRA46610.1]
  RJE20_04665 (MltF) [XRA49446.1]
GH23+CBM50+CBM50+CBM50
  RJE20_00455 [XRA48672.1]
GH50
  RJE20_18405 [XRA46182.1]
GH73
  RJE20_19245 (FlgJ) [XRA46340.1]
GH77
  RJE20_25185 (MalQ) [XRA47447.1]
GH103
  RJE20_15280 (MltB) [XRA51448.1]
  RJE20_15340 [XRA51459.1]
  RJE20_01620 [XRA48873.1]
  RJE20_17290 (MltB) [XRA45971.1]
GH148
  RJE20_27960 [XRA47969.1]
GH186
  RJE20_09105 [XRA50286.1]
GHnc
  RJE20_22135 [XRA46867.1]
  RJE20_06100 [XRA49719.1]
GT2
  RJE20_13570 [XRA51129.1]
  RJE20_20520 (PgaC) [XRA46572.1]
  RJE20_12170 [XRA50862.1]
  RJE20_03880 [XRA49294.1]
  RJE20_27920 [XRA47961.1]
  RJE20_05300 (Alg8) [XRA49568.1]
  RJE20_27930 [XRA47963.1]
  RJE20_09100 (MdoH) [XRA50285.1]
  RJE20_09560 [XRA50371.1]
  RJE20_16815 (ArnC) [XRA45881.1]
  RJE20_08700 [XRA50206.1]
  RJE20_29415 [XRA48250.1]
  RJE20_27905 [XRA47959.1]
GT4
  RJE20_27910 [XRA51732.1]
  RJE20_08710 [XRA50208.1]
  RJE20_05585 [XRA49622.1]
  RJE20_08740 [XRA50214.1]
  RJE20_04205 [XRA49356.1]
  RJE20_12145 [XRA50857.1]
  RJE20_12105 [XRA50849.1]
  RJE20_12115 [XRA50851.1]
  RJE20_12150 [XRA50858.1]
  RJE20_12110 [XRA50850.1]
  RJE20_02795 [XRA49094.1]
GT4+GT4
  RJE20_09600 [XRA50379.1]
GT5
  RJE20_25195 (GlgA) [XRA47449.1]
GT9
  RJE20_08745 (WaaC) [XRA50215.1]
  RJE20_08750 (WaaF) [XRA50216.1]
GT19
  RJE20_03650 (LpxB) [XRA49249.1]
GT20
  RJE20_28755 (OtsA) [XRA48125.1]
GT25
  RJE20_16695 [XRA45859.1]
GT26
  RJE20_27900 [XRA47958.1]
GT28
  RJE20_17465 (MurG) [XRA46001.1]
GT30
  RJE20_08630 (WaaA) [XRA50193.1]
GT35
  RJE20_25100 [XRA47430.1]
GT51
  RJE20_08925 [XRA50250.1]
  RJE20_13535 (MtgA) [XRA51123.1]
  RJE20_06825 (MrcB) [XRA49851.1]
GT83
  RJE20_16800 (ArnT) [XRA45879.1]
GT104
  RJE20_21330 (EarP) [XRA46726.1]
GT107+GT107
  RJE20_03835 [XRA49286.1]
  RJE20_03860 [XRA51561.1]
GT119
  RJE20_17460 (FtsW) [XRA46000.1]
  RJE20_15275 (RodA) [XRA51639.1]
GTnc
  RJE20_08705 [XRA50207.1]
PL5
  RJE20_05330 [XRA51572.1]
PL7
  RJE20_01625 [XRA48874.1]
  RJE20_17875 [XRA46080.1]
  RJE20_22975 [XRA47025.1]
CE4
  RJE20_22760 (PuuE) [XRA46985.1]
CE4+GH153
  RJE20_20515 (PgaB) [XRA46571.1]
CE11
  RJE20_17495 (LpxC) [XRA46007.1]
CBM48+GH13
  RJE20_25170 (GlgX) [XRA47444.1]
  RJE20_25135 (GlgB) [XRA47437.1]
  RJE20_25190 (TreZ) [XRA47448.1]
CBM50
  RJE20_08460 (AmiB) [XRA50160.1]
  RJE20_11365 [XRA50710.1]
  RJE20_03555 [XRA51558.1]
  RJE20_13405 (LysM) [XRA51097.1]